Pyrimidine degradation in Sporomusa termitida DSM 4440

Genome GCF_007641255.1 (Negativicutes); 5 of 7 orthologous groups present.

- PncA, Ureidoacrylate amidohydrolase (COG1335; EC 3.5.1.110): SPTER_RS11865 (WP_144350594.1, 179 aa), SPTER_RS16020 (WP_144351296.1, 175 aa)
  (1) (Z)-3-ureidoacrylate + H2O + H(+) = (Z)-3-aminoacrylate + NH4(+) + CO2. (2) (Z)-2-methylureidoacrylate + H2O + H(+) = (Z)-2-methylaminoacrylate + NH4(+) + CO2
- RidA, Enamine deaminase RidA (COG0251; EC 3.5.99.10): SPTER_RS07320 (WP_144349724.1, 126 aa), SPTER_RS15625 (WP_144351227.1, 127 aa), SPTER_RS17780 (WP_144351612.1, 125 aa), SPTER_RS24240 (WP_144353135.1, 128 aa)
  (1) 2-iminobutanoate + H2O = 2-oxobutanoate + NH4(+). (2) 2-iminopropanoate + H2O = pyruvate + NH4(+)
- NfnB, Malonic semialdehyde reductase (COG0778; EC 1.1.1.298): SPTER_RS02875 (WP_144348971.1, 172 aa), SPTER_RS02960 (WP_144348985.1, 188 aa), SPTER_RS03000 (WP_144348992.1, 188 aa), SPTER_RS03085 (WP_144349004.1, 186 aa), SPTER_RS03420 (WP_144349065.1, 211 aa), SPTER_RS06200 (WP_144349527.1, 168 aa), SPTER_RS09980 (WP_144350281.1, 175 aa), SPTER_RS10130 (WP_144350307.1, 266 aa), SPTER_RS11055 (WP_144350463.1, 187 aa), SPTER_RS15515 (WP_170233295.1, 283 aa), SPTER_RS19690 (WP_144351952.1, 201 aa), SPTER_RS20000 (WP_144352013.1, 193 aa), SPTER_RS21555 (WP_144352271.1, 216 aa), SPTER_RS22515 (WP_144352428.1, 245 aa)
  3-hydroxypropanoate + NADP(+) = 3-oxopropanoate + NADPH + H(+)
- RutF, NADH-flavin reductase (COG1853; EC 1.5.1.42): SPTER_RS01770 (WP_144348787.1, 178 aa), SPTER_RS03345 (WP_144349050.1, 190 aa), SPTER_RS12115 (WP_144350640.1, 253 aa), SPTER_RS15085 (WP_144351133.1, 197 aa)
  FMNH2 + NAD(+) = FMN + NADH + 2 H(+)
- UraA, Xanthine/uracil permease (COG2233): SPTER_RS06265 (WP_144349538.1, 436 aa), SPTER_RS13990 (WP_144350956.1, 442 aa), SPTER_RS17660 (WP_144352963.1, 434 aa), SPTER_RS17765 (WP_144352965.1, 435 aa), SPTER_RS17790 (WP_246105341.1, 55 aa)
Not found in this genome: SsuD (COG2141), YdfG (COG4221)
